Organism: Roseovarius lutimaris. Proteins placed by automatic annotation (unreviewed entries).

Sub-pathway: alpha-ribazole from 5,6-dimethylbenzimidazole
Step 1 of 2: nicotinate-nucleotide--dimethylbenzimidazole phosphoribosyltransferase (EC 2.4.2.21). Genes: cobT (SAMN04487859_105189, A0A1I5AA87)
  5,6-dimethylbenzimidazole + nicotinate beta-D-ribonucleotide = alpha-ribazole 5'-phosphate + nicotinate + H(+) [RHEA:11196]

Pathway: alpha-ribazole biosynthesis (nucleoside biosynthesis) in Roseovarius lutimaris.
